L-threonine biosynthesis in Mycobacterium florentinum

Class: Amino-acid biosynthesis. Proteins placed by automatic annotation (unreviewed entries).

Sub-pathway: L-threonine from L-aspartate
Step 1 of 5: aspartate kinase (EC 2.7.2.4). Genes: AWC05_02320 (A0A1X1TY68)
  L-aspartate + ATP = 4-phospho-L-aspartate + ADP [RHEA:23776]
Step 2 of 5: aspartate-semialdehyde dehydrogenase (EC 1.2.1.11). Genes: asd (AWC05_02325, A0A1X1TY74)
  L-aspartate 4-semialdehyde + phosphate + NADP(+) = 4-phospho-L-aspartate + NADPH + H(+) [RHEA:24284]
Step 3 of 5: homoserine dehydrogenase (EC 1.1.1.3). Genes: AWC05_15035 (A0A1X1UEC8)
  L-homoserine + NAD(+) = L-aspartate 4-semialdehyde + NADH + H(+) [RHEA:15757]
  L-homoserine + NADP(+) = L-aspartate 4-semialdehyde + NADPH + H(+) [RHEA:15761]
Step 4 of 5: homoserine kinase (EC 2.7.1.39). Genes: thrB (AWC05_15025, A0A1X1UF34)
  L-homoserine + ATP = O-phospho-L-homoserine + ADP + H(+) [RHEA:13985]
Step 5 of 5: threonine synthase (EC 4.2.3.1). Genes: AWC05_15030 (A0A1X1UE94)
  O-phospho-L-homoserine + H2O = L-threonine + phosphate [RHEA:10840]
